# Carbohydrate metabolism > trehalose metabolism

Organism: Trochodendron aralioides
Source: MapMan bin assignment (PLAZA 5.0)

Carbohydrate metabolism > trehalose metabolism > trehalose-6-phosphate synthase (2):
TAR627G1013 TAR626G1337

Carbohydrate metabolism > trehalose metabolism > trehalose-6-phosphate phosphatase (8):
TAR374G0933 TAR375G0409 TAR376G0420 TAR381G0756 TAR628G0081 TAR629G0857 TAR629G2769 TAR636G0442

Carbohydrate metabolism > trehalose metabolism > trehalase (1):
- TAR629G3421

Identifier: 3.3
Parent bin: Carbohydrate metabolism
Child terms with annotated genes: Carbohydrate metabolism > trehalose metabolism > trehalose-6-phosphate synthase (2); Carbohydrate metabolism > trehalose metabolism > trehalose-6-phosphate phosphatase (8); Carbohydrate metabolism > trehalose metabolism > trehalase (1)
